Prostaglandin biosynthesis in Chunga burmeisteri

Class: Lipid metabolism. Proteins placed by automatic annotation (unreviewed entries).

Member: prostaglandin-E synthase (EC 5.3.99.3). Genes: Ptges2 (CHUBUR_R12481, A0A7K5GUX9)
  prostaglandin H2 = prostaglandin E2 [RHEA:12893]
  prostaglandin H2 = (12S)-hydroxy-(5Z,8E,10E)-heptadecatrienoate + malonaldehyde [RHEA:48644]
Member. Genes: Ptgs1 (CHUBUR_R13755, A0A7K5GAU5)
  (9Z,12Z)-octadecadienoate + AH2 + O2 = (9S)-hydroxy-(10E,12Z)-octadecadienoate + A + H2O [RHEA:75459]
  (9Z,12Z)-octadecadienoate + AH2 + O2 = (13S)-hydroxy-(9Z,11E)-octadecadienoate + A + H2O [RHEA:75451]
  (9Z,12Z)-octadecadienoate + AH2 + O2 = (13R)-hydroxy-(9Z,11E)-octadecadienoate + A + H2O [RHEA:75455]
  (9Z,12Z)-octadecadienoate + AH2 + O2 = (9R)-hydroxy-(10E,12Z)-octadecadienoate + A + H2O [RHEA:75447]
